Glycolysis in Actinomyces bowdenii

Class: Carbohydrate degradation. Proteins placed by automatic annotation (unreviewed entries).

Sub-pathway: D-glyceraldehyde 3-phosphate and glycerone phosphate from D-glucose
Step 2 of 4: glucose-6-phosphate isomerase (EC 5.3.1.9). Genes: pgi (EII10_10110, A0A3P1UYK2)
  alpha-D-glucose 6-phosphate = beta-D-fructose 6-phosphate [RHEA:11816]
Step 3 of 4: diphosphate--fructose-6-phosphate 1-phosphotransferase (EC 2.7.1.90). Genes: pfp (EII10_07815, A0A3P1V6M1)
  beta-D-fructose 6-phosphate + diphosphate = beta-D-fructose 1,6-bisphosphate + phosphate + H(+) [RHEA:13613]
Step 3 of 4: 6-phosphofructokinase (EC 2.7.1.11). Genes: pfkA (EII10_09740, A0A3P1UYZ3), EII10_02940 (A0A3P1V899)
  beta-D-fructose 6-phosphate + ATP = beta-D-fructose 1,6-bisphosphate + ADP + H(+) [RHEA:16109]
Step 4 of 4: fructose-bisphosphate aldolase (EC 4.1.2.13). Genes: EII10_02210 (A0A3P1VAZ4)
  beta-D-fructose 1,6-bisphosphate = D-glyceraldehyde 3-phosphate + dihydroxyacetone phosphate [RHEA:14729]

Sub-pathway: D-glyceraldehyde 3-phosphate from glycerone phosphate
Step 1 of 1: triose-phosphate isomerase (EC 5.3.1.1). Genes: tpiA (EII10_10890, A0A3P1UUX7)
  D-glyceraldehyde 3-phosphate = dihydroxyacetone phosphate [RHEA:18585]

Sub-pathway: pyruvate from D-glyceraldehyde 3-phosphate
Step 2 of 5: phosphoglycerate kinase (EC 2.7.2.3). Genes: pgk (EII10_10895, A0A3P1UTE6)
  (2R)-3-phosphoglycerate + ATP = (2R)-3-phospho-glyceroyl phosphate + ADP [RHEA:14801]
Step 3 of 5: phosphoglycerate mutase (2,3-diphosphoglycerate-dependent) (EC 5.4.2.11); phosphoglycerate mutase (2,3-diphosphoglycerate-independent) (EC 5.4.2.12). Genes: gpmA (EII10_12390, A0A3P1UQK3)
  (2R)-2-phosphoglycerate = (2R)-3-phosphoglycerate [RHEA:15901]
Step 4 of 5: phosphopyruvate hydratase (EC 4.2.1.11). Genes: eno (EII10_06560, A0A3P1V517)
  (2R)-2-phosphoglycerate = phosphoenolpyruvate + H2O [RHEA:10164]
Step 5 of 5: pyruvate kinase (EC 2.7.1.40). Genes: pyk (EII10_12180, A0A3P1UNG0)
  pyruvate + ATP = phosphoenolpyruvate + ADP + H(+) [RHEA:18157]

Not placed at a step:
Other members. Genes: EII10_08075 (A0A3P1V6D2)
